Glycerophospholipid metabolism in Paraburkholderia steynii

Class: Membrane lipid metabolism. Proteins placed by automatic annotation (unreviewed entries).

Member: glycerol-3-phosphate dehydrogenase [NAD(P)(+)] (EC 1.1.1.94); glycerol-3-phosphate dehydrogenase (NAD(+)) (EC 1.1.1.8). Genes: gpsA (SAMN04487926_105126, A0A7Z7FI04)
  sn-glycerol 3-phosphate + NAD(+) = dihydroxyacetone phosphate + NADH + H(+) [RHEA:11092]
  sn-glycerol 3-phosphate + NADP(+) = dihydroxyacetone phosphate + NADPH + H(+) [RHEA:11096]
